Cell wall organisation > hemicellulose > xylan > modification and degradation > endo-beta-1,4-xylanase
Beta vulgaris, MapMan bin assignment (PLAZA 5.0)

Identifier: 21.2.2.2.4
Parent bin: Cell wall organisation > hemicellulose > xylan > modification and degradation

Genes assigned to this bin (1):
- EL10Ac1g02333
